KEGG_20S_PROTEASOME_SUBUNIT_BETA_5
Populus trichocarpa, PlantGSEA

20S proteasome subunit beta 5

Genes (2):
Potri.008G177000, Potri.010G058100
